CTP biosynthesis via salvage pathway in Nyctiprogne leucopyga

Class: Pyrimidine metabolism. Proteins placed by automatic annotation (unreviewed entries).

Sub-pathway: CTP from cytidine
Step 1 of 3: uridine/cytidine kinase (EC 2.7.1.48). Genes: Uck1 (NYCLEU_R07755, A0A7L4BUU4), Uckl1_0 (NYCLEU_R00342, A0A7L4C1N1), Uck2 (NYCLEU_R05114, A0A7L4CG03)
  cytidine + ATP = CMP + ADP + H(+) [RHEA:24674]
  uridine + ATP = UMP + ADP + H(+) [RHEA:16825]
